Organism: Armadillidium nasatum. Proteins placed by automatic annotation (unreviewed entries).

Member: glycogen(starch) synthase (EC 2.4.1.11). Genes: GlyS (Anas_10657, A0A5N5T949)
  [(1->4)-alpha-D-glucosyl](n) + UDP-alpha-D-glucose = [(1->4)-alpha-D-glucosyl](n+1) + UDP + H(+) [RHEA:18549]
Member: UTP--glucose-1-phosphate uridylyltransferase (EC 2.7.7.9). Genes: UGP2 (Anas_01542, A0A5N5TDQ2)
  alpha-D-glucose 1-phosphate + UTP + H(+) = UDP-alpha-D-glucose + diphosphate [RHEA:19889]

Pathway: glycogen biosynthesis (glycan biosynthesis) in Armadillidium nasatum.
